Protein homeostasis > protein quality control > cytosolic  Hsp70 chaperone system
Beta vulgaris subsp. vulgaris, MapMan bin assignment (MapMan store resource 534)

Identifier: 19.1.5
Parent bin: Protein homeostasis > protein quality control
Child terms with annotated genes: Protein homeostasis > protein quality control > cytosolic  Hsp70 chaperone system > chaperone (Hsp70) (3); Protein homeostasis > protein quality control > cytosolic  Hsp70 chaperone system > co-chaperone (Hsp40) (11); Protein homeostasis > protein quality control > cytosolic  Hsp70 chaperone system > nucleotide exchange factor (FES1) (1); Protein homeostasis > protein quality control > cytosolic  Hsp70 chaperone system > nucleotide exchange factor (BAG) (3)

Protein homeostasis > protein quality control > cytosolic  Hsp70 chaperone system > chaperone (Hsp70) (3):
bv_005530_uwua, bv2_037660_inmm, bv7_174160_nend

Protein homeostasis > protein quality control > cytosolic  Hsp70 chaperone system > co-chaperone (Hsp40) (11):
- bv1_013720_ckar
- bv1_018140_eauu
- bv1_023120_ogut
- bv2_043650_oyzr
- bv4_093420_jcsx
- bv5_102720_omgq
- bv5_115330_ureq
- bv6_154840_tduc
- bv7_171270_mgfh
- bv9_209610_zafa
- bv9_217100_yzss

Protein homeostasis > protein quality control > cytosolic  Hsp70 chaperone system > nucleotide exchange factor (FES1) (1):
bv5_111390_aejj

Protein homeostasis > protein quality control > cytosolic  Hsp70 chaperone system > nucleotide exchange factor (BAG) (3):
bv5_101090_kecq, bv3_066510_xzgs, bv5_103090_mxnf
